A KEGG organism pathway
Organism: Flammeovirga pectinis (Prokaryotes > Bacteria > Bacteroidota > Flammeovirga)
Projected from a reference pathway through KEGG orthologs, so not all of it need apply to this organism.
Only part of this genome's gene assignments is listed here.

Reactions
- Glucosylceramide => N-Acylsphingosine. Glucosylceramide + H2O <=> D-Glucose + N-Acylsphingosine (R01498, EC 3.2.1.45). Catalysed by glucosylceramidase: EI427_25510.
- Lactosylceramide => Glucosylceramide. Lactosylceramide + H2O <=> Glucosylceramide + D-Galactose (R03355, EC 3.2.1.23). Catalysed by beta-galactosidase: EI427_01245, EI427_03485, EI427_03970, EI427_15470, EI427_16565, EI427_16835, EI427_17385, EI427_17465, EI427_17670, EI427_21480, EI427_21520, EI427_21900, EI427_22410, EI427_22535, EI427_22550, EI427_23140, EI427_23845, EI427_25415.
- Gangliotriaosylceramide-II3 sulfate => Lactosylceramide sulfate. Gangliotriaosylceramide-II3 sulfate + H2O <=> Lactosylceramide sulfate + N-Acetyl-D-galactosamine (R12963, EC 3.2.1.52). Catalysed by hexosaminidase: EI427_04480.
- Globoside => alpha-D-Galactosyl-(1->4)-beta-D-galactosyl-(1->4)-beta-D-glucosyl-(1<->1)-ceramide. alpha-D-Galactosyl-(1->4)-beta-D-galactosyl-(1->4)-beta-D-glucosyl-(1<->1)-ceramide + N-Acetyl-D-galactosamine <=> Globoside + H2O (R04184, EC 3.2.1.52). Catalysed by hexosaminidase: EI427_04480.
- N-Acetyl-D-galactosaminyl-(N-acetylneuraminyl)-D-galactosyl-D-glucosylceramide => GM3. N-Acetyl-D-galactosaminyl-(N-acetylneuraminyl)-D-galactosyl-D-glucosylceramide + H2O <=> GM3 + N-Acetyl-D-galactosamine (R04586, EC 3.2.1.52). Catalysed by hexosaminidase: EI427_04480.
- GA2 => Lactosylceramide. GA2 + H2O <=> Lactosylceramide + N-Acetyl-D-galactosamine (R03492, EC 3.2.1.52). Catalysed by hexosaminidase: EI427_04480.
- D-Glucosylsphingosine => Sphingosine. D-Glucosylsphingosine + H2O <=> D-Glucose + Sphingosine (R13178, EC 3.2.1.45). Catalysed by glucosylceramidase: EI427_25510.

This pathway is Sphingolipid metabolism - Flammeovirga pectinis.
KEGG pathway fll00600
Class: Metabolism > Lipid metabolism
